Organism: Actinoplanes xinjiangensis. Proteins placed by automatic annotation (unreviewed entries).

Other members. Genes: BC793_103127 (A0A316FRA7), BC793_101205 (A0A316FX13)

Pathway: phospholipid metabolism (lipid metabolism) in Actinoplanes xinjiangensis.
